Organism: Uncinocarpus reesii 1704. Proteins placed by automatic annotation (unreviewed entries).

Sub-pathway: glutathione from L-cysteine and L-glutamate
Step 1 of 2: glutamate--cysteine ligase (EC 6.3.2.2). Genes: UREG_00189 (C4JKY9)
  L-cysteine + L-glutamate + ATP = gamma-L-glutamyl-L-cysteine + ADP + phosphate + H(+) [RHEA:13285]

Not placed at a step:
Other members. Genes: UREG_00235 (C4JL20), UREG_04364 (C4JNF8)

Pathway: glutathione biosynthesis (sulfur metabolism) in Uncinocarpus reesii 1704.
